L-isoleucine biosynthesis in Cupriavidus metallidurans CH34

Class: Amino-acid biosynthesis. Proteins placed by automatic annotation (unreviewed entries).

Sub-pathway: 2-oxobutanoate from L-threonine
Step 1 of 1: threonine ammonia-lyase (EC 4.3.1.19). Genes: ilvA (Rmet_5602, Q1LBL5), ilvA (Rmet_0354, Q1LRI6)
  L-threonine = 2-oxobutanoate + NH4(+) [RHEA:22108]

Sub-pathway: L-isoleucine from 2-oxobutanoate
Step 1 of 4: acetolactate synthase (EC 2.2.1.6). Genes: ilvH (Rmet_0912, Q1LPX8), ilvI (Rmet_0911, Q1LPX9)
  2 pyruvate + H(+) = (2S)-2-acetolactate + CO2 [RHEA:25249]
Step 3 of 4: dihydroxy-acid dehydratase (EC 4.2.1.9). Genes: ilvD (Rmet_2804, Q1LJJ9)
  (2R)-2,3-dihydroxy-3-methylbutanoate = 3-methyl-2-oxobutanoate + H2O [RHEA:24809]
  (2R,3R)-2,3-dihydroxy-3-methylpentanoate = (S)-3-methyl-2-oxopentanoate + H2O [RHEA:27694]
Step 3 of 4: dihydroxy-acid dehydratase (EC 4.2.1.9). Genes: ilvD (Rmet_4585, Q1LEH9)
  (2R,3R)-2,3-dihydroxy-3-methylpentanoate = (S)-3-methyl-2-oxopentanoate + H2O [RHEA:27694]
  (2R)-2,3-dihydroxy-3-methylbutanoate = 3-methyl-2-oxobutanoate + H2O [RHEA:24809]
Step 4 of 4: branched-chain-amino-acid transaminase (EC 2.6.1.42). Genes: ilvE (Rmet_0493, Q1LR47)
  L-isoleucine + 2-oxoglutarate = (S)-3-methyl-2-oxopentanoate + L-glutamate [RHEA:24801]
  L-valine + 2-oxoglutarate = 3-methyl-2-oxobutanoate + L-glutamate [RHEA:24813]
  L-leucine + 2-oxoglutarate = 4-methyl-2-oxopentanoate + L-glutamate [RHEA:18321]
